Organism: Petunia axillaris
Source: MapMan bin assignment (PLAZA 5.0)

Subgroup 1 (1):
Peaxi162Scf00293g00517

Subgroup 2 (2):
Peaxi162Scf00260g00418, Peaxi162Scf00190g01214

MapMan bin: Protein homeostasis > ubiquitin-proteasome system > ubiquitin-fold protein deconjugation > ubiquitin deconjugation > UCH deubiquitinase activities
Identifier: 19.2.3.1.3
Parent bin: Protein homeostasis > ubiquitin-proteasome system > ubiquitin-fold protein deconjugation > ubiquitin deconjugation
Child terms with annotated genes: Protein homeostasis > ubiquitin-proteasome system > ubiquitin-fold protein deconjugation > ubiquitin deconjugation > UCH deubiquitinase activities > deubiquitinase (UCH1/2) (1); Protein homeostasis > ubiquitin-proteasome system > ubiquitin-fold protein deconjugation > ubiquitin deconjugation > UCH deubiquitinase activities > deubiquitinase (UCH3) (2)
